5-phospho-alpha-D-ribose 1-diphosphate biosynthesis in Legionella israelensis

Class: Metabolic intermediate biosynthesis. Proteins placed by automatic annotation (unreviewed entries).

Sub-pathway: 5-phospho-alpha-D-ribose 1-diphosphate from D-ribose 5-phosphate (route I)
Step 1 of 1: ribose-phosphate diphosphokinase (EC 2.7.6.1). Genes: prs_1 (Lisr_1220, A0A0W0W1A7)
  D-ribose 5-phosphate + ATP = 5-phospho-alpha-D-ribose 1-diphosphate + AMP + H(+) [RHEA:15609]

Not placed at a step:
Member: phosphopentomutase (EC 5.4.2.7). Genes: deoB (Lisr_2399, A0A0W0V4K7)
  alpha-D-ribose 1-phosphate = D-ribose 5-phosphate [RHEA:18793]
  2-deoxy-alpha-D-ribose 1-phosphate = 2-deoxy-D-ribose 5-phosphate [RHEA:27658]
